One subsystem of KBase model GCF_000017185.1, a genome-scale metabolic model of Methanococcus aeolicus Nankai-3: 27 reactions and 3 genes.
The model file names no subsystems; reactions are grouped by the subsystem or pathway that their identifiers have in BiGG, VMH, KEGG or MetaCyc, so a group may be only a fragment of its pathway.

1. CDP-diacylglycerol synthetase (n-C14:1), EC 2.7.7.41
   CTP + 1,2-ditetradec-7-enoyl-sn-glycerol 3-phosphate ⇌ PPi + H+ + CDP-1,2-ditetradec-7-enoylglycerol  (cytosol)
   Genes: MAEO_RS06145

2. Phosphatidylserine syntase (n-C14:1), EC 2.7.8.8
   L-Serine + CDP-1,2-ditetradec-7-enoylglycerol → CMP + 2 H+ + phosphatidylserine ditetradec-7-enoyl  (cytosol)
   Genes: pssA [MAEO_RS05335]

3. Phosphatidylserine decarboxylase (n-C14:1), EC 4.1.1.65
   2 H+ + phosphatidylserine ditetradec-7-enoyl ⇌ CO2 + phosphatidylethanolamine ditetradec-7-enoyl  (cytosol)
   Genes: MAEO_RS01730

4. CDP-diacylglycerol synthetase (n-C12:0), EC 2.7.7.41
   CTP + 1,2-didodecanoyl-sn-glycerol 3-phosphate ⇌ PPi + H+ + CDP-1,2-didodecanoylglycerol  (cytosol)
   Genes: MAEO_RS06145

5. Phosphatidylserine syntase (n-C12:0), EC 2.7.8.8
   L-Serine + CDP-1,2-didodecanoylglycerol → CMP + 2 H+ + phosphatidylserine didodecanoyl  (cytosol)
   Genes: pssA [MAEO_RS05335]

6. Phosphatidylserine decarboxylase (n-C12:0), EC 4.1.1.65
   2 H+ + phosphatidylserine didodecanoyl ⇌ CO2 + phosphatidylethanolamine didodecanoyl  (cytosol)
   Genes: MAEO_RS01730

7. CDP-diacylglycerol synthetase (n-C16:1), EC 2.7.7.41
   CTP + 1,2-dihexadec-9-enoyl-sn-glycerol 3-phosphate ⇌ PPi + H+ + CDP-1,2-dihexadec-9-enoylglycerol  (cytosol)
   Genes: MAEO_RS06145

8. Phosphatidylserine syntase (n-C16:1), EC 2.7.8.8
   L-Serine + CDP-1,2-dihexadec-9-enoylglycerol → CMP + 2 H+ + phosphatidylserine dihexadec-9-enoyl  (cytosol)
   Genes: pssA [MAEO_RS05335]

9. Phosphatidylserine decarboxylase (n-C16:1), EC 4.1.1.65
   2 H+ + phosphatidylserine dihexadec-9-enoyl ⇌ CO2 + phosphatidylethanolamine dihexadec-9enoyl  (cytosol)
   Genes: MAEO_RS01730

10. CDP-diacylglycerol synthetase (n-C18:1), EC 2.7.7.41
   CTP + 1,2-dioctadec-11-enoyl-sn-glycerol 3-phosphate ⇌ PPi + H+ + CDP-1,2-dioctadec-11-enoylglycerol  (cytosol)
   Genes: MAEO_RS06145

11. Phosphatidylserine syntase (n-C18:1), EC 2.7.8.8
   L-Serine + CDP-1,2-dioctadec-11-enoylglycerol → CMP + 2 H+ + phosphatidylserine dioctadec-11-enoyl  (cytosol)
   Genes: pssA [MAEO_RS05335]

12. Phosphatidylserine decarboxylase (n-C18:1), EC 4.1.1.65
   2 H+ + phosphatidylserine dioctadec-11-enoyl ⇌ CO2 + phosphatidylethanolamine dioctadec-11-enoyl  (cytosol)
   Genes: MAEO_RS01730

13. CDP-diacylglycerol synthetase (n-C16:0), EC 2.7.7.41
   CTP + 1,2-dihexadecanoyl-sn-glycerol 3-phosphate ⇌ PPi + H+ + CDP-1,2-dihexadecanoylglycerol  (cytosol)
   Genes: MAEO_RS06145

14. Phosphatidylserine syntase (n-C16:0), EC 2.7.8.8
   L-Serine + CDP-1,2-dihexadecanoylglycerol → CMP + 2 H+ + phosphatidylserine dihexadecanoyl  (cytosol)
   Genes: pssA [MAEO_RS05335]

15. Phosphatidylserine decarboxylase (n-C16:0), EC 4.1.1.65
   2 H+ + phosphatidylserine dihexadecanoyl ⇌ CO2 + phosphatidylethanolamine dihexadecanoyl  (cytosol)
   Genes: MAEO_RS01730

16. CDP-diacylglycerol synthetase (n-C14:0), EC 2.7.7.41
   CTP + 1,2-ditetradecanoyl-sn-glycerol 3-phosphate ⇌ PPi + H+ + CDP-1,2-ditetradecanoylglycerol  (cytosol)
   Genes: MAEO_RS06145

17. Phosphatidylserine syntase (n-C14:0), EC 2.7.8.8
   L-Serine + CDP-1,2-ditetradecanoylglycerol → CMP + 2 H+ + phosphatidylserine ditetradecanoyl  (cytosol)
   Genes: pssA [MAEO_RS05335]

18. Phosphatidylserine decarboxylase (n-C14:0), EC 4.1.1.65
   2 H+ + phosphatidylserine ditetradecanoyl ⇌ CO2 + phosphatidylethanolamine ditetradecanoyl  (cytosol)
   Genes: MAEO_RS01730

19. sn-Glycerol-3-phosphate:NAD+ 2-oxidoreductase, EC 1.1.1.8, 1.1.1.94
   NADH + H+ + Glycerone-phosphate → NAD + Glycerol-3-phosphate  (cytosol)

20. Glycerophosphodiester phosphodiesterase (Glycerophosphoglycerol), EC 3.1.4.46
   H+ + Glycerol-3-phosphate + Glycerol → H2O + Glycerophosphoglycerol  (cytosol)

21. Lysophospholipase L1 (2-acylglycerophosphoglycerol, n-C18:0) (periplasm), EC 3.1.1.5
   H+ + ocdca + Glycerophosphoglycerol → H2O + 1-Acyl-sn-glycero-3-phosphoglycerol octadecanoyl  (cytosol)

22. Phospholipase A2 (phosphatidylglycerol, n-C18:0) (periplasm), EC 3.1.1.4
   H+ + ocdca + 1-Acyl-sn-glycero-3-phosphoglycerol octadecanoyl → H2O + Phosphatidylglycerol dioctadecanoyl  (cytosol)

23. Lysophospholipase L2 (2-acylglycerophosphotidate, n-C18:0), EC 3.1.1.5
   2 H+ + Glycerol-3-phosphate + ocdca → H2O + 2-octadecanoyl-sn-glycerol 3-phosphate  (cytosol)

24. Phospholipase A1 (phosphatidate, n-C18:0) (periplasm), EC 3.1.1.32
   H+ + ocdca + 2-octadecanoyl-sn-glycerol 3-phosphate → H2O + 1,2-dioctadecanoyl-sn-glycerol 3-phosphate  (cytosol)

25. CDP-diacylglycerol synthetase (n-C18:0), EC 2.7.7.41
   CTP + 1,2-dioctadecanoyl-sn-glycerol 3-phosphate ⇌ PPi + H+ + CDP-1,2-dioctadecanoylglycerol  (cytosol)
   Genes: MAEO_RS06145

26. Phosphatidylserine syntase (n-C18:0), EC 2.7.8.8
   L-Serine + CDP-1,2-dioctadecanoylglycerol → CMP + 2 H+ + phosphatidylserine dioctadecanoyl  (cytosol)
   Genes: pssA [MAEO_RS05335]

27. Phosphatidylserine decarboxylase (n-C18:0), EC 4.1.1.65
   2 H+ + phosphatidylserine dioctadecanoyl ⇌ CO2 + phosphatidylethanolamine dioctadecanoyl  (cytosol)
   Genes: MAEO_RS01730

Genes: MAEO_RS06145, pssA, MAEO_RS01730

Subsystem: Glycerophospholipid metabolism